Pyruvate metabolism in Bacteroides xylanisolvens ERR2230096
Subsystem of AGORA2 Bacteroides xylanisolvens ERR2230096, a genome-scale metabolic model of Bacteroides xylanisolvens ERR2230096, version 2.01. It holds 16 reactions and 20 genes.

- Aminoacetaldehyde + H2O + NAD+ <=> Glycine + 2 H+ + NADH in the cytosol. aldehyde dehydrogenase (aminoacetaldehyde, nad[c]) (EC 1.2.1.3), encoded by ERR2230096.contigs.RAST.CDS.3659.
- (R)-Acetoin + NAD+ => Diacetyl + H+ + NADH in the cytosol. acetoin dehydrogenase (EC 1.1.1.5), encoded by ERR2230096.contigs.RAST.CDS.2340.
- D-Glyceraldehyde + H+ + NADH <=> Glycerol + NAD+ in the cytosol. alcohol dehydrogenase (glycerol) (EC 1.1.1.1), encoded by ERR2230096.contigs.RAST.CDS.2577.
- butanol + NAD+ <=> Butanal + H+ + NADH in the cytosol. alcohol dehydrogenase (butanol) (EC 1.1.1.-), encoded by ERR2230096.contigs.RAST.CDS.4591 and unknown gene.
- 2 Ferricytochrome c + D-lactate => 2 Ferrocytochrome C + 2 H+ + Pyruvate in the cytosol. D-Lactate dehydrogenase irreversible (EC 1.1.2.4, 1.1.2.5), encoded by ERR2230096.contigs.RAST.CDS.585.
- D-lactate + NAD+ <=> H+ + NADH + Pyruvate in the cytosol. D-Lactate Dehydrogenase (EC 1.1.1.28), encoded by ERR2230096.contigs.RAST.CDS.585.
- CoA + Pyruvate => Acetyl-CoA + Formate in the cytosol. pyruvate formate lyase (EC 2.3.1.54), encoded by (ERR2230096.contigs.RAST.CDS.3368 or ERR2230096.contigs.RAST.CDS.3820) or (ERR2230096.contigs.RAST.CDS.3821 or ERR2230096.contigs.RAST.CDS.3369 or ERR2230096.contigs.RAST.CDS.3498).
- Acetyl-CoA + Carboxybiotin-carboxyl-carrier protein => Holocarboxylase (biotin covalent bound to Lys residue of apoC) + Malonyl-CoA in the cytosol. Acetyl-CoA:carbon-dioxide ligase (ADP-forming) (EC 6.4.1.2), encoded by (ERR2230096.contigs.RAST.CDS.4672 or ERR2230096.contigs.RAST.CDS.2961) and (ERR2230096.contigs.RAST.CDS.2961 or ERR2230096.contigs.RAST.CDS.4672).
- Acetyl-CoA + CO2 + Reduced ferredoxin <=> CoA + Oxidized ferredoxin + H+ + Pyruvate in the cytosol. Pyruvate-flavodoxin oxidoreductase (EC 1.2.7.-) (EC 1.2.7.1), encoded by ERR2230096.contigs.RAST.CDS.1747.
- H2O + Pyruvate + Ubiquinone-8 => Acetate + CO2 + Ubiquinol-8 in the cytosol. pyruvate oxidase (EC 1.2.2.2), encoded by ERR2230096.contigs.RAST.CDS.1702.
- Acetate + ATP <=> Acetyl phosphate + ADP in the cytosol. acetate kinase (EC 2.7.2.1), encoded by ERR2230096.contigs.RAST.CDS.2615.
- Acetyl-CoA + phosphate <=> Acetyl phosphate + CoA in the cytosol. phosphotransacetylase (EC 2.3.1.8), encoded by ERR2230096.contigs.RAST.CDS.2616.
- D-lactate + Ubiquinone-8 => Pyruvate + Ubiquinol-8 in the cytosol. D-lactate dehydrogenase (EC 1.1.2.4), encoded by ERR2230096.contigs.RAST.CDS.585.
- L-malate + NADP+ => CO2 + NADPH + Pyruvate in the cytosol. Malic Enzyme (NADP) (EC 1.1.1.40), encoded by ERR2230096.contigs.RAST.CDS.3034.
- Dihydroxyacetone phosphate => methylglyoxal + phosphate in the cytosol. Methylglyoxal Synthase (EC 4.2.3.3), encoded by ERR2230096.contigs.RAST.CDS.5035 or ERR2230096.contigs.RAST.CDS.3085.
- Reduced glutathione + methylglyoxal => (R)-S-lactoylglutathionate(1-) in the cytosol. Lactoylglutathione Lyase (EC 4.4.1.5), encoded by ERR2230096.contigs.RAST.CDS.590.

Genes: ERR2230096.contigs.RAST.CDS.3659, ERR2230096.contigs.RAST.CDS.4672, ERR2230096.contigs.RAST.CDS.2961, ERR2230096.contigs.RAST.CDS.2615, ERR2230096.contigs.RAST.CDS.2340, ERR2230096.contigs.RAST.CDS.2577, ERR2230096.contigs.RAST.CDS.4591, ERR2230096.contigs.RAST.CDS.585, ERR2230096.contigs.RAST.CDS.590, ERR2230096.contigs.RAST.CDS.3034, ERR2230096.contigs.RAST.CDS.5035, ERR2230096.contigs.RAST.CDS.3085, ERR2230096.contigs.RAST.CDS.3368, ERR2230096.contigs.RAST.CDS.3820, ERR2230096.contigs.RAST.CDS.3821, ERR2230096.contigs.RAST.CDS.3369, ERR2230096.contigs.RAST.CDS.3498, ERR2230096.contigs.RAST.CDS.1747, ERR2230096.contigs.RAST.CDS.1702, ERR2230096.contigs.RAST.CDS.2616